Pathway: Purine metabolism - Corynebacterium kutscheri
KEGG pathway cku00230
Organism: Corynebacterium kutscheri (Prokaryotes > Bacteria > Actinomycetota > Corynebacterium)
Derived from the reference map by orthology, which does not show that the pathway is active here.
Class: Metabolism > Nucleotide metabolism

De novo purine biosynthesis, PRPP + glutamine => IMP (module M00048, complete in this genome)
1) 5-Phospho-alpha-D-ribose 1-diphosphate + L-Glutamine => 5-Phosphoribosylamine. 5-Phosphoribosylamine + Diphosphate + L-Glutamate <=> L-Glutamine + 5-Phospho-alpha-D-ribose 1-diphosphate + H2O (R01072, EC 2.4.2.14). Catalysed by amidophosphoribosyltransferase: purF (UL82_02835).
2) 5-Phosphoribosylamine => 5'-Phosphoribosylglycinamide. ATP + 5-Phosphoribosylamine + Glycine <=> ADP + Orthophosphate + 5'-Phosphoribosylglycinamide (R04144, EC 6.3.4.13). Catalysed by phosphoribosylamine---glycine ligase: purD (UL82_02780).
3) 5'-Phosphoribosylglycinamide => 5'-Phosphoribosyl-N-formylglycinamide. 10-Formyltetrahydrofolate + 5'-Phosphoribosylglycinamide <=> Tetrahydrofolate + 5'-Phosphoribosyl-N-formylglycinamide (R04325, EC 2.1.2.2). Catalysed by phosphoribosylglycinamide formyltransferase 1: UL82_08485. Alternatively: Formate + ATP + 5'-Phosphoribosylglycinamide <=> ADP + Orthophosphate + 5'-Phosphoribosyl-N-formylglycinamide (R06974, EC 6.3.1.21). Catalysed by phosphoribosylglycinamide formyltransferase 2: purT (UL82_09390).
4) 5'-Phosphoribosyl-N-formylglycinamide => 2-(Formamido)-N1-(5'-phosphoribosyl)acetamidine. ATP + 5'-Phosphoribosyl-N-formylglycinamide + L-Glutamine + H2O <=> ADP + Orthophosphate + 2-(Formamido)-N1-(5'-phosphoribosyl)acetamidine + L-Glutamate (R04463, EC 6.3.5.3). Catalysed by phosphoribosylformylglycinamidine synthase subunit PurS: UL82_02800; phosphoribosylformylglycinamidine synthase subunit PurQ / glutaminase: purQ (UL82_02805); phosphoribosylformylglycinamidine synthase subunit PurL: purL (UL82_02810).
5) 2-(Formamido)-N1-(5'-phosphoribosyl)acetamidine => Aminoimidazole ribotide. ATP + 2-(Formamido)-N1-(5'-phosphoribosyl)acetamidine <=> ADP + Orthophosphate + Aminoimidazole ribotide (R04208, EC 6.3.3.1). Catalysed by phosphoribosylformylglycinamidine cyclo-ligase: purM (UL82_02840).
6) Aminoimidazole ribotide => 5-Carboxyamino-1-(5-phospho-D-ribosyl)imidazole. ATP + Aminoimidazole ribotide + HCO3- <=> ADP + Orthophosphate + 5-Carboxyamino-1-(5-phospho-D-ribosyl)imidazole (R07404, EC 6.3.4.18). Catalysed by 5-(carboxyamino)imidazole ribonucleotide synthase: purK (UL82_02305).
7) 5-Carboxyamino-1-(5-phospho-D-ribosyl)imidazole <=> 1-(5-Phospho-D-ribosyl)-5-amino-4-imidazolecarboxylate (R07405, EC 5.4.99.18). Catalysed by 5-(carboxyamino)imidazole ribonucleotide mutase: purE (UL82_02310).
8) 1-(5-Phospho-D-ribosyl)-5-amino-4-imidazolecarboxylate <=> 1-(5'-Phosphoribosyl)-5-amino-4-(N-succinocarboxamide)-imidazole. ATP + 1-(5-Phospho-D-ribosyl)-5-amino-4-imidazolecarboxylate + L-Aspartate <=> ADP + Orthophosphate + 1-(5'-Phosphoribosyl)-5-amino-4-(N-succinocarboxamide)-imidazole (R04591, EC 6.3.2.6). Catalysed by phosphoribosylaminoimidazole-succinocarboxamide synthase: purC (UL82_02790).
9) 1-(5'-Phosphoribosyl)-5-amino-4-(N-succinocarboxamide)-imidazole <=> 1-(5'-Phosphoribosyl)-5-amino-4-imidazolecarboxamide. 1-(5'-Phosphoribosyl)-5-amino-4-(N-succinocarboxamide)-imidazole <=> Fumarate + 1-(5'-Phosphoribosyl)-5-amino-4-imidazolecarboxamide (R04559, EC 4.3.2.2). Catalysed by adenylosuccinate lyase: purB (UL82_02785).
10) 1-(5'-Phosphoribosyl)-5-amino-4-imidazolecarboxamide => 1-(5'-Phosphoribosyl)-5-formamido-4-imidazolecarboxamide. 10-Formyltetrahydrofolate + 1-(5'-Phosphoribosyl)-5-amino-4-imidazolecarboxamide <=> Tetrahydrofolate + 1-(5'-Phosphoribosyl)-5-formamido-4-imidazolecarboxamide (R04560, EC 2.1.2.3). Catalysed by phosphoribosylaminoimidazolecarboxamide formyltransferase / IMP cyclohydrolase: purH (UL82_08480).
11) 1-(5'-Phosphoribosyl)-5-formamido-4-imidazolecarboxamide <=> IMP. IMP + H2O <=> 1-(5'-Phosphoribosyl)-5-formamido-4-imidazolecarboxamide (R01127, EC 3.5.4.10). Catalysed by phosphoribosylaminoimidazolecarboxamide formyltransferase / IMP cyclohydrolase: purH.

Guanine ribonucleotide biosynthesis, IMP => GDP,GTP (module M00050, complete in this genome)
1) IMP => Xanthosine 5'-phosphate. IMP + NAD+ + H2O <=> Xanthosine 5'-phosphate + NADH + H+ (R01130, EC 1.1.1.205). Catalysed by IMP dehydrogenase: UL82_02045, guaB (UL82_02040).
2) Xanthosine 5'-phosphate => GMP. ATP + Xanthosine 5'-phosphate + Ammonia <=> AMP + Diphosphate + GMP (R01230, EC 6.3.5.2). Catalysed by GMP synthase (glutamine-hydrolysing): UL82_05380, guaA (UL82_02050). Alternatively: ATP + Xanthosine 5'-phosphate + L-Glutamine + H2O <=> AMP + Diphosphate + GMP + L-Glutamate (R01231, EC 6.3.5.2). Catalysed by GMP synthase (glutamine-hydrolysing): UL82_05380, guaA.
3) GMP <=> GDP. ATP + GMP <=> ADP + GDP (R00332, EC 2.7.4.8). Catalysed by guanylate kinase: gmk (UL82_05635).
4) GDP <=> GTP. ATP + GDP <=> ADP + GTP (R00330, EC 2.7.4.6). Catalysed by nucleoside-diphosphate kinase: ndk (UL82_03435).

Adenine ribonucleotide biosynthesis, IMP => ADP,ATP (module M00049, complete in this genome)
1) IMP => N6-(1,2-Dicarboxyethyl)-AMP. GTP + IMP + L-Aspartate <=> GDP + Orthophosphate + N6-(1,2-Dicarboxyethyl)-AMP (R01135, EC 6.3.4.4). Catalysed by adenylosuccinate synthase: purA (UL82_09395).
2) N6-(1,2-Dicarboxyethyl)-AMP => AMP. N6-(1,2-Dicarboxyethyl)-AMP <=> Fumarate + AMP (R01083, EC 4.3.2.2). Catalysed by adenylosuccinate lyase: purB.
3) AMP <=> ADP. ATP + AMP <=> 2 ADP (R00127, EC 2.7.4.3). Catalysed by adenylate kinase: adk (UL82_01820).
4) ADP <=> ATP. ATP + NDP <=> ADP + Nucleoside triphosphate (R00331, EC 2.7.4.6). Catalysed by nucleoside-diphosphate kinase: ndk.

Deoxyribonucleotide biosynthesis, ADP/GDP/CDP/UDP => dATP/dGTP/dCTP/dUTP (module M00053, complete in this genome)
1) ADP => dADP. dADP + Thioredoxin disulfide + H2O <=> Thioredoxin + ADP (R02017, EC 1.17.4.1). Catalysed by ribonucleoside-diphosphate reductase alpha chain: nrdE1 (UL82_03050); ribonucleoside-diphosphate reductase beta chain: UL82_03060, UL82_04990.
2) dADP <=> dATP. ATP + dADP <=> ADP + dATP (R01137, EC 2.7.4.6). Catalysed by nucleoside-diphosphate kinase: ndk.
3) New starting compound: GDP => dGDP. dGDP + Thioredoxin disulfide + H2O <=> GDP + Thioredoxin (R02019, EC 1.17.4.1). Catalysed by ribonucleoside-diphosphate reductase alpha chain: nrdE1; ribonucleoside-diphosphate reductase beta chain: UL82_03060, UL82_04990.
4) dGDP <=> dGTP. ATP + dGDP <=> ADP + dGTP (R01857, EC 2.7.4.6). Catalysed by nucleoside-diphosphate kinase: ndk.
5) New starting compound: CDP => dCDP. dCDP + Thioredoxin disulfide + H2O <=> Thioredoxin + CDP (R02024, EC 1.17.4.1). Catalysed by ribonucleoside-diphosphate reductase alpha chain: nrdE1; ribonucleoside-diphosphate reductase beta chain: UL82_03060, UL82_04990.
6) dCDP => dCTP. ATP + dCDP <=> ADP + dCTP (R02326, EC 2.7.4.6). Catalysed by nucleoside-diphosphate kinase: ndk.
7) New starting compound: UDP => dUDP. dUDP + Thioredoxin disulfide + H2O <=> Thioredoxin + UDP (R02018, EC 1.17.4.1). Catalysed by ribonucleoside-diphosphate reductase alpha chain: nrdE1; ribonucleoside-diphosphate reductase beta chain: UL82_03060, UL82_04990.
8) dUDP => dUTP. ATP + dUDP <=> ADP + dUTP (R02331, EC 2.7.4.6). Catalysed by nucleoside-diphosphate kinase: ndk.

Adenine ribonucleotide degradation, AMP => Urate (module M00958, partly present)
1) AMP => IMP. Reaction R00181. No gene is listed for this step.
2) IMP => Inosine. IMP + H2O <=> Inosine + Orthophosphate (R01126, EC 3.1.3.5). Catalysed by 5'-nucleotidase: UL82_09800.
3) From the substrate of step 1: AMP => Adenosine. AMP + H2O <=> Adenosine + Orthophosphate (R00183, EC 3.1.3.5). Catalysed by 5'-nucleotidase: UL82_09800.
4) Adenosine => Inosine. Adenosine + H2O <=> Inosine + Ammonia (R01560, EC 3.5.4.4). Catalysed by adenosine deaminase: UL82_02205; purine-nucleoside/S-methyl-5'-thioadenosine phosphorylase / adenosine deaminase: UL82_06955.
5) Inosine <=> Hypoxanthine. Inosine + Orthophosphate <=> Hypoxanthine + alpha-D-Ribose 1-phosphate (R01863, EC 2.4.2.1). Catalysed by purine-nucleoside phosphorylase: deoD (UL82_04430); purine-nucleoside/S-methyl-5'-thioadenosine phosphorylase / adenosine deaminase: UL82_06955.
6) Hypoxanthine => Xanthine. Reaction R01768 or R01769. No gene is listed for this step.
7) Xanthine => Urate. Reaction R02103 or R02107. No gene is listed for this step.

Guanine ribonucleotide degradation, GMP => Urate (module M00959, partly present)
1) GMP => Guanosine. GMP + H2O <=> Guanosine + Orthophosphate (R01227, EC 3.1.3.5). Catalysed by 5'-nucleotidase: UL82_09800.
2) Guanosine <=> Guanine. Guanosine + Orthophosphate <=> Guanine + alpha-D-Ribose 1-phosphate (R02147, EC 2.4.2.1). Catalysed by purine-nucleoside phosphorylase: deoD; purine-nucleoside/S-methyl-5'-thioadenosine phosphorylase / adenosine deaminase: UL82_06955.
3) Guanine => Xanthine. Reaction R01676. No gene is listed for this step.
4) Xanthine => Urate. Reaction R02103 or R02107. No gene is listed for this step.

Further reactions
- D-Ribose 5-phosphate => 5-Phospho-alpha-D-ribose 1-diphosphate. ATP + D-Ribose 5-phosphate <=> AMP + 5-Phospho-alpha-D-ribose 1-diphosphate (R01049, EC 2.7.6.1). Catalysed by ribose-phosphate pyrophosphokinase: prs (UL82_08205).
- 1-(5'-Phosphoribosyl)-5-amino-4-imidazolecarboxamide <=> 5-Amino-4-imidazolecarboxyamide. 1-(5'-Phosphoribosyl)-5-amino-4-imidazolecarboxamide + Diphosphate <=> 5-Amino-4-imidazolecarboxyamide + 5-Phospho-alpha-D-ribose 1-diphosphate (R04378, EC 2.4.2.7). Catalysed by adenine phosphoribosyltransferase: apt (UL82_05825).
- Hypoxanthine => IMP. IMP + Diphosphate <=> Hypoxanthine + 5-Phospho-alpha-D-ribose 1-diphosphate (R01132, EC 2.4.2.8). Catalysed by hypoxanthine phosphoribosyltransferase: UL82_02555.
- Adenine <=> Deoxyadenosine. Deoxyadenosine + Orthophosphate <=> Adenine + 2-Deoxy-D-ribose 1-phosphate (R02557, EC 2.4.2.1). Catalysed by purine-nucleoside phosphorylase: deoD.
- dAMP <=> dADP. ATP + dAMP <=> ADP + dADP (R01547, EC 2.7.4.3). Catalysed by adenylate kinase: adk.
- dAMP <=> Deoxyadenosine. dAMP + H2O <=> Deoxyadenosine + Orthophosphate (R02088, EC 3.1.3.5). Catalysed by 5'-nucleotidase: UL82_09800.
- Deoxyadenosine => Deoxyinosine. Deoxyadenosine + H2O <=> Deoxyinosine + Ammonia (R02556, EC 3.5.4.4). Catalysed by adenosine deaminase: UL82_02205.
- Deoxyinosine <=> Hypoxanthine. Deoxyinosine + Orthophosphate <=> Hypoxanthine + 2-Deoxy-D-ribose 1-phosphate (R02748, EC 2.4.2.1). Catalysed by purine-nucleoside phosphorylase: deoD.
- AMP <=> Adenine. AMP + Diphosphate <=> Adenine + 5-Phospho-alpha-D-ribose 1-diphosphate (R00190, EC 2.4.2.7). Catalysed by adenine phosphoribosyltransferase: apt.
- Inosine => Hypoxanthine. Inosine + H2O <=> Hypoxanthine + D-Ribose (R01770, EC 3.2.2.2). Catalysed by inosine/uridine nucleosidase: UL82_03785.
- Adenosine <=> Adenine. Adenosine + Orthophosphate <=> Adenine + alpha-D-Ribose 1-phosphate (R01561, EC 2.4.2.1). Catalysed by purine-nucleoside phosphorylase: deoD; purine-nucleoside/S-methyl-5'-thioadenosine phosphorylase / adenosine deaminase: UL82_06955.
- Xanthine => Xanthosine 5'-phosphate. Xanthosine 5'-phosphate + Diphosphate <=> Xanthine + 5-Phospho-alpha-D-ribose 1-diphosphate (R02142, EC 2.4.2.8). Catalysed by hypoxanthine phosphoribosyltransferase: UL82_02555.
- Xanthosine 5'-phosphate => Xanthosine. Xanthosine 5'-phosphate + H2O <=> Xanthosine + Orthophosphate (R02719, EC 3.1.3.5). Catalysed by 5'-nucleotidase: UL82_09800.
- Xanthosine <=> Xanthine. Xanthosine + Orthophosphate <=> Xanthine + alpha-D-Ribose 1-phosphate (R02297, EC 2.4.2.1). Catalysed by purine-nucleoside phosphorylase: deoD.
- Urea => HCO3- + Ammonia. Urea + 2 H2O <=> HCO3- + 2 Ammonia (R13420, EC 3.5.1.5). Catalysed by urease subunit alpha: ureC (UL82_00635); urease subunit beta: ureB (UL82_00640); urease subunit gamma: ureA (UL82_00645).
- Carbamoyl phosphate => HCO3- + Ammonia. ATP + Ammonia + HCO3- <=> ADP + Carbamoyl phosphate + H2O (R00150, EC 2.7.2.2). Catalysed by carbamate kinase: arcC (UL82_00535).
- ADP => P1,P4-Bis(5'-adenosyl)tetraphosphate. ADP + ATP <=> Orthophosphate + P1,P4-Bis(5'-adenosyl)tetraphosphate (R00126, EC 2.7.7.53). Catalysed by ATP adenylyltransferase: UL82_05900.
- ATP => 3',5'-Cyclic AMP. ATP <=> 3',5'-Cyclic AMP + Diphosphate (R00089, EC 4.6.1.1). Catalysed by adenylate cyclase: cya (UL82_01015).
- ATP => dATP. ATP + Formate <=> dATP + CO2 + H2O (R11634, EC 1.1.98.6). Catalysed by ribonucleoside-triphosphate reductase (formate): nrdD (UL82_01495).
- Guanine => GMP. GMP + Diphosphate <=> Guanine + 5-Phospho-alpha-D-ribose 1-diphosphate (R01229, EC 2.4.2.8). Catalysed by hypoxanthine phosphoribosyltransferase: UL82_02555.
- dGTP => dGMP. dGTP + H2O <=> dGMP + Diphosphate (R01855, EC 3.6.1.-). Catalysed by XTP/dITP diphosphohydrolase: UL82_03130.
- dGMP <=> Deoxyguanosine. dGMP + H2O <=> Deoxyguanosine + Orthophosphate (R01968, EC 3.1.3.5). Catalysed by 5'-nucleotidase: UL82_09800.
- dGMP <=> dGDP. ATP + dGMP <=> ADP + dGDP (R02090, EC 2.7.4.8). Catalysed by guanylate kinase: gmk.
- N6-Succino-2-amino-2'-deoxyadenylate => dZMP. N6-Succino-2-amino-2'-deoxyadenylate <=> dZMP + Fumarate (R12851, EC 4.3.2.2). Catalysed by adenylosuccinate lyase: purB.
- dZMP => dZDP. dZMP + ATP <=> dZDP + ADP (R12852, EC 2.7.4.8). Catalysed by guanylate kinase: gmk.
- dZDP => dZTP. dZDP + ATP <=> dZTP + ADP (R12853, EC 2.7.4.6). Catalysed by nucleoside-diphosphate kinase: ndk.
- Deoxyguanosine <=> Guanine. Deoxyguanosine + Orthophosphate <=> Guanine + 2-Deoxy-D-ribose 1-phosphate (R01969, EC 2.4.2.1). Catalysed by purine-nucleoside phosphorylase: deoD.
- dGTP => Deoxyguanosine. dGTP + H2O <=> Deoxyguanosine + Triphosphate (R01856, EC 3.1.5.1). Catalysed by dGTPase: UL82_03770.
- GTP => Guanosine 3'-diphosphate 5'-triphosphate. ATP + GTP <=> AMP + Guanosine 3'-diphosphate 5'-triphosphate (R00429, EC 2.7.6.5). Catalysed by GTP diphosphokinase / guanosine-3',5'-bis(diphosphate) 3'-diphosphatase: relA (UL82_05820).
- Guanosine 3'-diphosphate 5'-triphosphate <=> Guanosine 3',5'-bis(diphosphate). Guanosine 3'-diphosphate 5'-triphosphate + H2O <=> Guanosine 3',5'-bis(diphosphate) + Orthophosphate (R03409, EC 3.6.1.11, 3.6.1.40). Catalysed by exopolyphosphatase / guanosine-5'-triphosphate,3'-diphosphate pyrophosphatase: UL82_08145, UL82_01215.
- Guanosine 3',5'-bis(diphosphate) <=> GDP. Guanosine 3',5'-bis(diphosphate) + H2O <=> GDP + Diphosphate (R00336, EC 3.1.7.2). Catalysed by GTP diphosphokinase / guanosine-3',5'-bis(diphosphate) 3'-diphosphatase: relA.
- GTP => 3',5'-Cyclic GMP. GTP <=> 3',5'-Cyclic GMP + Diphosphate (R00434, EC 4.6.1.1). Catalysed by adenylate cyclase: cya.
- GTP => dGTP. GTP + Formate <=> dGTP + CO2 + H2O (R11633, EC 1.1.98.6). Catalysed by ribonucleoside-triphosphate reductase (formate): nrdD.
- IDP <=> ITP. ATP + IDP <=> ADP + ITP (R00722, EC 2.7.4.6). Catalysed by nucleoside-diphosphate kinase: ndk.
- ITP => IMP. ITP + H2O <=> IMP + Diphosphate (R00720, EC 3.6.1.66). Catalysed by XTP/dITP diphosphohydrolase: UL82_03130.
- alpha-D-Ribose 1-phosphate <=> D-Ribose 5-phosphate (R01057, EC 5.4.2.2). Catalysed by phosphoglucomutase: pgm (UL82_02990).
- XTP => Xanthosine 5'-phosphate. XTP + H2O <=> Xanthosine 5'-phosphate + Diphosphate (R02720, EC 3.6.1.66). Catalysed by XTP/dITP diphosphohydrolase: UL82_03130.
- dIDP <=> dITP. ATP + dIDP <=> ADP + dITP (R03530, EC 2.7.4.6). Catalysed by nucleoside-diphosphate kinase: ndk.
- dITP => 2'-Deoxyinosine 5'-phosphate. dITP + H2O <=> 2'-Deoxyinosine 5'-phosphate + Diphosphate (R03531, EC 3.6.1.66). Catalysed by XTP/dITP diphosphohydrolase: UL82_03130.
- Adenylyl sulfate => P1,P4-Bis(5'-adenosyl)tetraphosphate. Adenylyl sulfate + ATP <=> Sulfate + P1,P4-Bis(5'-adenosyl)tetraphosphate (R01618, EC 2.7.7.53). Catalysed by ATP adenylyltransferase: UL82_05900.

Modules complete in this genome
- De novo purine biosynthesis, PRPP + glutamine => IMP (M00048)
- Adenine ribonucleotide biosynthesis, IMP => ADP,ATP (M00049)
- Guanine ribonucleotide biosynthesis, IMP => GDP,GTP (M00050)
- Deoxyribonucleotide biosynthesis, ADP/GDP/CDP/UDP => dATP/dGTP/dCTP/dUTP (M00053)
- PRPP biosynthesis, ribose-5P => PRPP (M00005)
